Organism: Citrifermentans bemidjiense Bem. Proteins placed by automatic annotation (unreviewed entries).

Sub-pathway: N(1)-(5-phospho-D-ribosyl)glycinamide from 5-phospho-alpha-D-ribose 1-diphosphate
Step 1 of 2: amidophosphoribosyltransferase (EC 2.4.2.14). Genes: purF (Gbem_2329, B5EF32)
  5-phospho-beta-D-ribosylamine + L-glutamate + diphosphate = 5-phospho-alpha-D-ribose 1-diphosphate + L-glutamine + H2O [RHEA:14905]
Step 2 of 2: phosphoribosylamine--glycine ligase (EC 6.3.4.13). Genes: purD (Gbem_3457, B5EBF8)
  5-phospho-beta-D-ribosylamine + glycine + ATP = N(1)-(5-phospho-beta-D-ribosyl)glycinamide + ADP + phosphate + H(+) [RHEA:17453]

Sub-pathway: N(2)-formyl-N(1)-(5-phospho-D-ribosyl)glycinamide from N(1)-(5-phospho-D-ribosyl)glycinamide (10-formyl THF route)
Step 1 of 1: phosphoribosylglycinamide formyltransferase 1 (EC 2.1.2.2). Genes: purN (Gbem_2403, B5EFU8)
  N(1)-(5-phospho-beta-D-ribosyl)glycinamide + (6R)-10-formyltetrahydrofolate = N(2)-formyl-N(1)-(5-phospho-beta-D-ribosyl)glycinamide + (6S)-5,6,7,8-tetrahydrofolate + H(+) [RHEA:15053]

Sub-pathway: N(2)-formyl-N(1)-(5-phospho-D-ribosyl)glycinamide from N(1)-(5-phospho-D-ribosyl)glycinamide (formate route)
Step 1 of 1: phosphoribosylglycinamide formyltransferase 2 (EC 6.3.1.21). Genes: purT (Gbem_0160, B5E954)
  N(1)-(5-phospho-beta-D-ribosyl)glycinamide + formate + ATP = N(2)-formyl-N(1)-(5-phospho-beta-D-ribosyl)glycinamide + ADP + phosphate + H(+) [RHEA:24829]

Sub-pathway: 5-amino-1-(5-phospho-D-ribosyl)imidazole from N(2)-formyl-N(1)-(5-phospho-D-ribosyl)glycinamide
Step 1 of 2: phosphoribosylformylglycinamidine synthase (EC 6.3.5.3). Genes: purSL (Gbem_2331, B5EF34)
  N(2)-formyl-N(1)-(5-phospho-beta-D-ribosyl)glycinamide + L-glutamine + ATP + H2O = 2-formamido-N(1)-(5-O-phospho-beta-D-ribosyl)acetamidine + L-glutamate + ADP + phosphate + H(+) [RHEA:17129]

Sub-pathway: 5-amino-1-(5-phospho-D-ribosyl)imidazole-4-carboxylate from 5-amino-1-(5-phospho-D-ribosyl)imidazole (N5-CAIR route)
Step 2 of 2: 5-(carboxyamino)imidazole ribonucleotide mutase (EC 5.4.99.18). Genes: purE (Gbem_3456, B5EBF7)
  5-carboxyamino-1-(5-phospho-D-ribosyl)imidazole + H(+) = 5-amino-1-(5-phospho-D-ribosyl)imidazole-4-carboxylate [RHEA:13193]

Sub-pathway: 5-amino-1-(5-phospho-D-ribosyl)imidazole-4-carboxamide from 5-amino-1-(5-phospho-D-ribosyl)imidazole-4-carboxylate
Step 2 of 2: adenylosuccinate lyase (EC 4.3.2.2). Genes: purB (Gbem_2333, B5EF36)
  (2S)-2-[5-amino-1-(5-phospho-beta-D-ribosyl)imidazole-4-carboxamido]succinate = 5-amino-1-(5-phospho-beta-D-ribosyl)imidazole-4-carboxamide + fumarate [RHEA:23920]
  N(6)-(1,2-dicarboxyethyl)-AMP = fumarate + AMP [RHEA:16853]

Pathway: IMP biosynthesis via de novo pathway (purine metabolism) in Citrifermentans bemidjiense Bem.
